O-Antigen nucleotide sugar biosynthesis - Thauera chlorobenzoica
KEGG pathway tcl00541
Organism: Thauera chlorobenzoica (Prokaryotes > Bacteria > Betaproteobacteria > Thauera)
Projected from a reference pathway through KEGG orthologs, so not all of it need apply to this organism.
Class: Metabolism > Glycan biosynthesis and metabolism

The O-antigen is a repetitive glycan polymer with a repeat unit of two to six sugar residues, and comprises the outermost and immunogenic domain of the lipopolysaccharide (map00540). Most of the sugar residues are derived from nucleotide sugars and the genes for their biosynthesis seem to be well conserved among Gram-negative bacterial species. They include UDP-sugars synthesized from Glc-1P via UDP-Glc or from GlcNAc-1P via UDP-GlcNAc, GDP-sugars synthesized from Fru-6P via GDP-Man, and dTDP-sugars and CDP-sugars synthesized from Glc-1P via dTDP-Glc and CDP-Glc, respectively. CMP-sugars are also synthesized from UDP-GlcNAc. The O-antigen nucleotide sugar biosynthesis genes often form gene clusters with glycosyltransferase genes and other processing genes such as for translocation and polymerization.

dTDP-L-Rha biosynthesis, Glc-1P => dTDP-L-Rha (module M00793, complete in this genome):
Step 1: D-Glucose 1-phosphate => dTDP-glucose. dTTP + D-Glucose 1-phosphate <=> Diphosphate + dTDP-glucose (R02328, EC 2.7.7.24). Catalysed by glucose-1-phosphate thymidylyltransferase: Tchl_3290.
Step 2: dTDP-glucose => dTDP-4-oxo-6-deoxy-D-glucose. dTDP-glucose <=> dTDP-4-oxo-6-deoxy-D-glucose + H2O (R06513, EC 4.2.1.46). Catalysed by dTDP-glucose 4,6-dehydratase: Tchl_2738.
Step 3: dTDP-4-oxo-6-deoxy-D-glucose <=> dTDP-4-dehydro-beta-L-rhamnose (R06514, EC 5.1.3.13). Catalysed by dTDP-4-dehydrorhamnose 3,5-epimerase: Tchl_3289.
Step 4: dTDP-4-dehydro-beta-L-rhamnose => dTDP-L-rhamnose. dTDP-L-rhamnose + NADP+ <=> dTDP-4-dehydro-beta-L-rhamnose + NADPH + H+ (R02777, EC 1.1.1.133). Catalysed by dTDP-4-dehydrorhamnose reductase: Tchl_2737.

GDP-L-Fuc biosynthesis, GDP-Man => GDP-L-Fuc (module M01016, complete in this genome):
Step 1: GDP-mannose => GDP-4-dehydro-6-deoxy-D-mannose. GDP-mannose <=> GDP-4-dehydro-6-deoxy-D-mannose + H2O (R00888, EC 4.2.1.47). Catalysed by GDPmannose 4,6-dehydratase: Tchl_0890.
Step 2: GDP-4-dehydro-6-deoxy-D-mannose => GDP-L-fucose. GDP-L-fucose + NADP+ <=> GDP-4-dehydro-6-deoxy-D-mannose + NADPH + H+ (R05692, EC 1.1.1.271). Catalysed by GDP-L-fucose synthase: Tchl_0887.

CMP-Pse5Ac7Ac biosynthesis, UDP-GlcNAc => CMP-Pse5Ac7Ac (module M01007, partly present):
Step 1: UDP-N-acetyl-alpha-D-glucosamine => UDP-2-acetamido-2,6-dideoxy-beta-L-arabino-hexos-4-ulose. UDP-N-acetyl-alpha-D-glucosamine <=> UDP-2-acetamido-2,6-dideoxy-beta-L-arabino-hexos-4-ulose + H2O (R09697, EC 4.2.1.115). Catalysed by UDP-N-acetylglucosamine 4,6-dehydratase: Tchl_0904.
Step 2: UDP-2-acetamido-2,6-dideoxy-beta-L-arabino-hexos-4-ulose => UDP-4-amino-4,6-dideoxy-N-acetyl-beta-L-altrosamine. Reaction R09825. No gene is listed for this step.
Step 3: UDP-4-amino-4,6-dideoxy-N-acetyl-beta-L-altrosamine => UDP-2,4-bis(acetamido)-2,4,6-trideoxy-beta-L-altropyranose. Reaction R09842. No gene is listed for this step.
Step 4: UDP-2,4-bis(acetamido)-2,4,6-trideoxy-beta-L-altropyranose => 2,4-Bis(acetamido)-2,4,6-trideoxy-beta-L-altropyranose. UDP-2,4-bis(acetamido)-2,4,6-trideoxy-beta-L-altropyranose + H2O <=> 2,4-Bis(acetamido)-2,4,6-trideoxy-beta-L-altropyranose + UDP (R09834, EC 3.6.1.57). Catalysed by UDP-2,4-diacetamido-2,4,6-trideoxy-beta-L-altropyranose hydrolase: Tchl_0898.
Step 5: 2,4-Bis(acetamido)-2,4,6-trideoxy-beta-L-altropyranose => Pseudaminic acid. Reaction R09841. No gene is listed for this step.
Step 6: Pseudaminic acid => CMP-pseudaminic acid. Pseudaminic acid + CTP <=> CMP-pseudaminic acid + Diphosphate (R09843, EC 2.7.7.81). Catalysed by pseudaminic acid cytidylyltransferase: Tchl_0901.

UDP-QuiNAc biosynthesis, UDP-GlcNAc => UDP-QuiNAc (module M01009, partly present):
Step 1: UDP-N-acetyl-alpha-D-glucosamine => UDP-2-acetamido-4-dehydro-2,6-dideoxyglucose. Reaction R10266. No gene is listed for this step.
Step 2: UDP-2-acetamido-4-dehydro-2,6-dideoxyglucose => UDP-2-acetamido-2,6-dideoxy-alpha-D-glucose. UDP-2-acetamido-4-dehydro-2,6-dideoxyglucose + NADPH + H+ <=> UDP-2-acetamido-2,6-dideoxy-alpha-D-glucose + NADP+ (R12556, EC 1.1.1.426). Catalysed by UDP-N-acetyl-alpha-D-quinovosamine dehydrogenase: Tchl_1203. Alternatively: UDP-2-acetamido-4-dehydro-2,6-dideoxyglucose + NADH + H+ <=> UDP-2-acetamido-2,6-dideoxy-alpha-D-glucose + NAD+ (R12760, EC 1.1.1.426). Catalysed by UDP-N-acetyl-alpha-D-quinovosamine dehydrogenase: Tchl_1203.

Further reactions:
* UDP-glucose => UDP-glucuronate. UDP-glucose + H2O + 2 NAD+ <=> UDP-glucuronate + 2 NADH + 2 H+ (R00286, EC 1.1.1.22). Catalysed by UDPglucose 6-dehydrogenase: Tchl_0406.
* CDP-4-dehydro-6-deoxy-D-glucose => CDP-4-dehydro-3,6-dideoxy-D-glucose. CDP-4-dehydro-3,6-dideoxy-D-glucose + NAD+ + H2O <=> CDP-4-dehydro-6-deoxy-D-glucose + NADH + H+ (R03391, EC 1.17.1.1). Catalysed by CDP-4-dehydro-6-deoxyglucose reductase, E3: Tchl_0473.
* CDP-4-dehydro-6-deoxy-D-glucose => CDP-4-dehydro-3,6-dideoxy-D-glucose. CDP-4-dehydro-3,6-dideoxy-D-glucose + NADP+ + H2O <=> CDP-4-dehydro-6-deoxy-D-glucose + NADPH + H+ (R03392, EC 1.17.1.1). Catalysed by CDP-4-dehydro-6-deoxyglucose reductase, E3: Tchl_0473.
* D-Mannose 1-phosphate <=> GDP-mannose. GTP + D-Mannose 1-phosphate <=> Diphosphate + GDP-mannose (R00885, EC 2.7.7.13). Catalysed by mannose-1-phosphate guanylyltransferase / mannose-6-phosphate isomerase: Tchl_0878.
* D-Glucose 1-phosphate <=> UDP-glucose. UTP + D-Glucose 1-phosphate <=> Diphosphate + UDP-glucose (R00289, EC 2.7.7.9). Catalysed by UTP--glucose-1-phosphate uridylyltransferase: Tchl_2778.
* N-Acetyl-alpha-D-glucosamine 1-phosphate => UDP-N-acetyl-alpha-D-glucosamine. UTP + N-Acetyl-alpha-D-glucosamine 1-phosphate <=> Diphosphate + UDP-N-acetyl-alpha-D-glucosamine (R00416, EC 2.7.7.23). Catalysed by bifunctional UDP-N-acetylglucosamine pyrophosphorylase / glucosamine-1-phosphate N-acetyltransferase: Tchl_0772.

Other genes on the map:
* Tchl_1778: UDP-glucose 4-epimerase [K01784; EC 5.1.3.2]

Compounds on the reference map, across all species:
UDP-glucose; UDP-N-acetyl-alpha-D-glucosamine; UDP-alpha-D-galactose; D-Fructose 6-phosphate; GDP-mannose; D-Glucose 1-phosphate; CMP-N-acetylneuraminate; UDP-glucuronate; UDP-N-acetyl-D-galactosamine; N-Acetylneuraminate; D-Mannose 6-phosphate; GDP-L-fucose; CDP-glucose; UDP-D-galacturonate; D-Mannose 1-phosphate; N-Acetyl-D-mannosamine; dTDP-4-dehydro-beta-L-rhamnose; dTDP-glucose; UDP-N-acetyl-D-mannosamine; CDP-4-dehydro-6-deoxy-D-glucose; GDP-4-dehydro-6-deoxy-D-mannose; CDP-abequose; UDP-L-iduronate; GDP-6-deoxy-D-talose; GDP-6-deoxy-D-mannose; dTDP-6-deoxy-beta-L-talose; dTDP-L-rhamnose; CDP-3,6-dideoxy-D-glucose; CDP-3,6-dideoxy-D-mannose; UDP-alpha-D-galactofuranose; dTDP-4-amino-4,6-dideoxy-D-glucose; CDP-4-dehydro-3,6-dideoxy-D-glucose; dTDP-4-amino-4,6-dideoxy-D-galactose; N-Acetyl-alpha-D-glucosamine 1-phosphate; UDP-N-acetyl-2-amino-2-deoxy-D-glucuronate; UDP-2-acetamido-4-dehydro-2,6-dideoxyglucose; UDP-2-acetamido-4-amino-2,4,6-trideoxy-alpha-D-glucose; dTDP-4-acetamido-4,6-dideoxy-D-glucose; UDP-N-acetyl-D-mannosaminouronate; dTDP-D-fucose; dTDP-4-oxo-6-deoxy-D-glucose; dTDP-3-oxo-6-deoxy-D-glucose; dTDP-3-amino-3,6-dideoxy-D-glucose; UDP-N-acetyl-D-galactosaminuronic acid; CDP-4-dehydro-3,6-dideoxy-D-glucose epimer; CDP-ascarylose; UDP-2,3-diacetamido-2,3-dideoxy-alpha-D-glucuronate; UDP-2,3-diacetamido-2,3-dideoxy-alpha-D-mannuronate; UDP-2-acetamido-2,6-dideoxy-beta-L-arabino-hexos-4-ulose; dTDP-3-amino-3,6-dideoxy-alpha-D-galactopyranose; dTDP-3-dehydro-6-deoxy-alpha-D-galactopyranose; UDP-4-amino-4,6-dideoxy-N-acetyl-beta-L-altrosamine; UDP-2,4-bis(acetamido)-2,4,6-trideoxy-beta-L-altropyranose; 2,4-Bis(acetamido)-2,4,6-trideoxy-beta-L-altropyranose; Pseudaminic acid; CMP-pseudaminic acid; dTDP-3-acetamido-3,6-dideoxy-alpha-D-galactopyranose; UDP-2-acetamido-3-amino-2,3-dideoxy-alpha-D-glucuronate; UDP-2-acetamido-2-deoxy-alpha-D-ribo-hex-3-uluronate; dTDP-4-acetamido-4,6-dideoxy-alpha-D-galactose; GDP-4-dehydro-3,6-dideoxy-alpha-D-mannose; GDP-beta-L-colitose; GDP-4-amino-4,6-dideoxy-alpha-D-mannose; GDP-4-acetamido-4,6-dideoxy-alpha-D-mannose; dTDP-alpha-D-fucofuranose; UDP-2-acetamido-2,6-dideoxy-beta-L-talose; UDP-2-acetamido-2,6-dideoxy-beta-L-lyxo-4-hexulose; UDP-N-acetyl-beta-L-fucosamine; UDP-2-acetamido-2-deoxy-alpha-D-galacturonamide; UDP-2,3-dideoxy-2-acetamido-3-acetamidino-alpha-D-mannuronic acid; UDP-2-acetamido-4-(D-alanylamino)-2,4,6-trideoxy-alpha-D-glucopyranose; UDP-2-acetamido-4-(D-alanylamino)-2,4,6-trideoxy-alpha-D-mannopyranose; 2-Acetamido-4-(D-alanylamino)-2,4,6-trideoxy-D-mannopyranose; 5-N-Acetyl-7-N-(D-alanyl)-legionaminic acid; CMP-5-N-acetyl-7-N-(D-alanyl)-legionaminic acid; UDP-2,4-diacetamido-2,4,6-trideoxy-beta-L-idose; UDP-2,4-diacetamido-2,4,6-trideoxy-beta-L-gulose; 2,4-Diacetamido-2,4,6-trideoxy-beta-L-gulose; 5,7-Diacetamido-3,5,7,9-tetradeoxy-L-glycero-D-galacto-non-2-ulosonic acid; CMP-5,7-diacetamido-3,5,7,9-tetradeoxy-L-glycero-D-galacto-non-2-ulosonic acid; dTDP-3-acetamido-3,6-dideoxy-alpha-D-glucose; UDP-2-acetamido-2,6-dideoxy-beta-L-mannose; UDP-2-acetamido-2,6-dideoxy-beta-L-glucose; UDP-2-acetamido-2,6-dideoxy-alpha-D-galactose; UDP-2-acetamido-2,6-dideoxy-alpha-D-glucose; UDP-2,6-dideoxy-2-acetamidino-beta-L-galactose; UDP-4-amino-4,6-dideoxy-N-acetyl-beta-L-idosamine; GDP-N-formyl-alpha-D-perosamine; UDP-2-acetamido-4-amino-2,4,6-trideoxy-D-galactose; UDP-2-acetamido-2-deoxy-L-altruronic acid

Modules complete in this genome:
* dTDP-L-Rha biosynthesis, Glc-1P => dTDP-L-Rha (M00793)
* GDP-L-Fuc biosynthesis, GDP-Man => GDP-L-Fuc (M01016)

Related pathways:
* Amino sugar and nucleotide sugar metabolism
